Organism: Chlorocebus sabaeus
Source: Rat Genome Database Pathway Ontology annotations
Evidence codes: ISO sequence orthology

Genes annotated directly (13):
- FDXR (ferredoxin reductase): ISO PMID:18821018
- STS (steroid sulfatase): ISO PMID:21693170
- CYP19A1 (cytochrome P450 family 19 subfamily A member 1): ISO PMID:18821018
- SULT2A1 (sulfotransferase family 2A member 1): ISO PMID:18821018
- CYP11A1 (cytochrome P450 family 11 subfamily A member 1): ISO PMID:17926129
- HSD17B3 (hydroxysteroid 17-beta dehydrogenase 3): ISO PMID:18821018
- FDX1 (ferredoxin 1): ISO PMID:18821018
- SULT1E1 (sulfotransferase family 1E member 1): ISO PMID:21693170
- STAR (steroidogenic acute regulatory protein): ISO PMID:18821018
- HSD17B1 (hydroxysteroid 17-beta dehydrogenase 1): ISO PMID:15583024; ISO PMID:18821018
- POR (cytochrome p450 oxidoreductase): ISO PMID:17926129
- CYP17A1 (cytochrome P450 family 17 subfamily A member 1): ISO PMID:17926129
- HSD17B2 (hydroxysteroid 17-beta dehydrogenase 2): ISO PMID:15583024

Pathway: estradiol biosynthetic pathway
Those metabolic reactions involved in the synthesis of estradiol, the major C18 steroid hormone. The term generally refers to the 17 beta isomer, the most potent form of estrogen.
Identifier: PW:0000781
Parent terms: is a C18-steroid hormone biosynthetic pathway
